Organism: Nocardia otitidiscaviarum. Proteins placed by automatic annotation (unreviewed entries).

Other members. Genes: acuC (NCTC1934_04126, A0A378YSN9)

Pathway: acetoin degradation (ketone degradation) in Nocardia otitidiscaviarum.
